Target: Pgm3
Organism: Mus musculus (translated from human by orthology)
Identifier: Q9CYR6
Protein name: Phosphoacetylglucosamine mutase

Regulation collected from pathway and interaction resources:
- Ar (Androgen receptor) regulates transcription of Pgm3 [HTRIdb; PMID 20610535]